Cytoskeleton organisation > microfilament network > actin polymerisation > SCAR/WAVE ARP2/3-activating complex > component NAP1
Arabidopsis thaliana, MapMan bin assignment (PLAZA 5.0)

Identifier: 20.2.2.2.2
Parent bin: Cytoskeleton organisation > microfilament network > actin polymerisation > SCAR/WAVE ARP2/3-activating complex

Genes assigned to this bin (1):
- GRL (transcription activator)
